One subsystem of AGORA2 Dehalobacterium formicoaceticum DMC, a genome-scale metabolic model of Dehalobacterium formicoaceticum DMC, version 2.01: 8 reactions and 9 genes.

1. N-acetylglutamate synthase, EC 2.3.1.1
   Acetyl-CoA + L-glutamate => N-acetyl-L-glutamate(2-) + CoA + H+  (cytosol)
   Genes: CEQ75_RS06115

2. Acetylornithine deacetylase, reversible, EC 3.5.1.14, 3.5.1.16
   N(2)-acetyl-L-ornithine + H2O <=> Acetate + Ornithine  (cytosol)
   Genes: CEQ75_RS17805 or CEQ75_RS09595 or CEQ75_RS17700

3. ornithine carbamoyltransferase, EC 2.1.3.3
   Carbamoyl phosphate + Ornithine <=> L-citrulline + H+ + phosphate  (cytosol)
   Genes: CEQ75_RS03770

4. Ornithine Decarboxylase, EC 4.1.1.17
   H+ + Ornithine => CO2 + Putrescine  (cytosol)
   Genes: CEQ75_RS02410

5. Spermidine Synthase, EC 2.5.1.16
   S-Adenosylmethioninamine + Putrescine => 5-Methylthioadenosine + H+ + Spermidine  (cytosol)
   Genes: CEQ75_RS13400

6. N-acetyl-g-glutamyl-phosphate reductase, EC 1.2.1.38
   2-acetamido-5-oxopentanoate + NADP+ + phosphate <=> N-acetyl-L-gamma-glutamyl phosphate(3-) + H+ + NADPH  (cytosol)
   Genes: CEQ75_RS05935

7. Arginase, EC 3.5.3.1
   L-arginine + H2O => Ornithine + Urea  (cytosol)
   Genes: CEQ75_RS16435

8. L-Glutamate 5-Semialdehyde Dehydratase (Spontaneous)
   L-Glutamate 5-semialdehyde => 1-Pyrroline-5-carboxylate + H2O + H+  (cytosol)

Subsystem: Urea cycle